[NiFe] hydrogenase maturation in Tritonibacter litoralis

Class: Protein modification. Proteins placed by automatic annotation (unreviewed entries).

Member. Genes: hypF (GFB49_02280, A0A843YCR5)
  C-terminal L-cysteinyl-[HypE protein] + carbamoyl phosphate + ATP + H2O = C-terminal S-carboxamide-L-cysteinyl-[HypE protein] + AMP + phosphate + diphosphate + H(+) [RHEA:55636]
